D-alanine biosynthesis in Adhaeribacter arboris

Class: Amino-acid biosynthesis. Proteins placed by automatic annotation (unreviewed entries).

Sub-pathway: D-alanine from L-alanine
Step 1 of 1: alanine racemase (EC 5.1.1.1). Genes: AHMF7605_19760 (A0A2T2YJA1)
  L-alanine = D-alanine [RHEA:20249]
